Protoporphyrin-IX biosynthesis in Thauera chlorobenzoica

Class: Porphyrin-containing compound metabolism. Proteins placed by automatic annotation (unreviewed entries).

Sub-pathway: 5-aminolevulinate from L-glutamyl-tRNA(Glu)
Step 1 of 2: glutamyl-tRNA reductase (EC 1.2.1.70). Genes: hemA (Tchl_1021, A0A1H5VRJ6)
  (S)-4-amino-5-oxopentanoate + tRNA(Glu) + NADP(+) = L-glutamyl-tRNA(Glu) + NADPH + H(+) [RHEA:12344]
Step 2 of 2: glutamate-1-semialdehyde 2,1-aminomutase (EC 5.4.3.8). Genes: hemL (Tchl_0507, A0A1H5W4Y1)
  (S)-4-amino-5-oxopentanoate = 5-aminolevulinate [RHEA:14265]

Sub-pathway: coproporphyrinogen-III from 5-aminolevulinate
Step 1 of 4: porphobilinogen synthase (EC 4.2.1.24). Genes: Tchl_3327 (A0A1L6FH19)
  2 5-aminolevulinate = porphobilinogen + 2 H2O + H(+) [RHEA:24064]
Step 2 of 4: hydroxymethylbilane synthase (EC 2.5.1.61). Genes: hemC (Tchl_1830, A0A1H5XZW5)
  4 porphobilinogen + H2O = hydroxymethylbilane + 4 NH4(+) [RHEA:13185]
Step 3 of 4: uroporphyrinogen-III synthase (EC 4.2.1.75). Genes: Tchl_1831 (A0A1L6FCN1)
  hydroxymethylbilane = uroporphyrinogen III + H2O [RHEA:18965]
Step 4 of 4: uroporphyrinogen decarboxylase (EC 4.1.1.37). Genes: hemE (Tchl_3447, A0A1H5VC67)
  uroporphyrinogen III + 4 H(+) = coproporphyrinogen III + 4 CO2 [RHEA:19865]

Sub-pathway: protoporphyrinogen-IX from coproporphyrinogen-III (AdoMet route)
Step 1 of 1: coproporphyrinogen dehydrogenase (EC 1.3.98.3). Genes: Tchl_3212 (A0A1H5TSC7)
  coproporphyrinogen III + 2 S-adenosyl-L-methionine = protoporphyrinogen IX + 2 5'-deoxyadenosine + 2 L-methionine + 2 CO2 [RHEA:15425]

Sub-pathway: protoporphyrinogen-IX from coproporphyrinogen-III (O2 route)
Step 1 of 1: coproporphyrinogen oxidase (EC 1.3.3.3). Genes: hemF (Tchl_1833, A0A1H5Y061)
  coproporphyrinogen III + O2 + 2 H(+) = protoporphyrinogen IX + 2 CO2 + 2 H2O [RHEA:18257]

Sub-pathway: protoporphyrin-IX from protoporphyrinogen-IX
Step 1 of 1. Genes: Tchl_0475 (A0A1H5W3E0)
  protoporphyrinogen IX + 3 A = protoporphyrin IX + 3 AH2 [RHEA:62000]
